MapMan bin: Protein modification > ADP-ribosylation > poly(ADP-ribose) glycohydrolase (PARG)
Species: Beta vulgaris subsp. vulgaris
Database: MapMan bin assignment (MapMan store resource 534)
Identifier: 18.5.2
Parent bin: Protein modification > ADP-ribosylation

Genes assigned to this bin (3):
- bv3_059390_otnm
- bv3_059380_haqg
- bv1_016110_ghsy
